Benzoate degradation in Infirmifilum uzonense
Subsystem of KBase model GCF_000993805.1, a genome-scale metabolic model of Infirmifilum uzonense. It holds 4 reactions.
The model file names no subsystems; reactions are grouped by the subsystem or pathway that their identifiers have in BiGG, VMH, KEGG or MetaCyc, so a group may be only a fragment of its pathway.

1. Protocatechuate:oxygen 4,5-oxidoreductase (decyclizing) (rxn01193_c0), EC 1.13.11.8
   H+ + 4-Carboxy-2-hydroxymuconate semialdehyde → O2 + Protocatechuate  (cytosol)

2. 4-hydroxybenzoate,NADH:oxygen oxidoreductase (3-hydroxylating) (rxn00960_c0), EC 1.14.13.33
   H2O + NAD + Protocatechuate → NADH + O2 + H+ + 4-Hydroxybenzoate  (cytosol)

3. 3,4-dihydroxybenzoate carboxy-lyase (catechol-forming) (rxn00593_c0), EC 4.1.1.63
   H+ + Protocatechuate → CO2 + Catechol  (cytosol)

4. 4-hydroxy-4-methyl-2-oxoglutarate pyruvate-lyase (pyruvate-forming) (rxn00004_c0), EC 4.1.3.17
   2 Pyruvate → Parapyruvate  (cytosol)